A KEGG organism pathway
Organism: Drosophila hydei (Eukaryotes > Animals > Insects > Diptera)
The steps and any description are KEGG's general ones. This genome's genes are matched to them by orthology.

[Genes]
* Rpn3 (111598969): probable 26S proteasome non-ATPase regulatory subunit 3 [K03033]
* 111605590: 26S proteasome non-ATPase regulatory subunit 9 [K06693]
* Rpn5 (111600239): 26S proteasome non-ATPase regulatory subunit 12 [K03035]
* Rpn6 (111601200): 26S proteasome non-ATPase regulatory subunit 11 isoform X1 [K03036]
* Rpn7 (111600024): 26S proteasome non-ATPase regulatory subunit 6 [K03037]
* Rpn8 (111599735): 26S proteasome non-ATPase regulatory subunit 7 [K03038]
* Rpn9 (111602771): 26S proteasome non-ATPase regulatory subunit 13 [K03039]
* 115483790: 26S proteasome non-ATPase regulatory subunit 13-like [K03039]
* Rpn11 (111599383): 26S proteasome non-ATPase regulatory subunit 14 [K03030]
* Rpn12 (111597771): 26S proteasome non-ATPase regulatory subunit 8 [K03031]
* Rpn12R (111604300): 26S proteasome non-ATPase regulatory subunit 8 [K03031]
* Sem1 (111595933): probable 26S proteasome complex subunit sem1 [K10881]
* Rpn10 (111605738): 26S proteasome non-ATPase regulatory subunit 4 [K03029]
* Rpn1 (111604435): 26S proteasome non-ATPase regulatory subunit 2 [K03028]
* Rpn2 (111594542): 26S proteasome non-ATPase regulatory subunit 1 [K03032]
* Rpn13 (111592229): proteasomal ubiquitin receptor ADRM1 homolog isoform X1 [K06691]
* Rpt1 (111604177): 26S proteasome regulatory subunit 7 [K03061]
* Rpt2 (111598355): 26S proteasome regulatory subunit 4 [K03062]
* Rpt6R (111597395): 26S proteasome regulatory subunit 8 [K03066]
* Rpt6 (111598361): 26S proteasome regulatory subunit 8 [K03066]
* Rpt4R (111597765): 26S proteasome regulatory subunit 10B [K03064]
* Rpt4 (111603539): 26S proteasome regulatory subunit 10B [K03064]
* Rpt5 (111602962): 26S proteasome regulatory subunit 6A-B [K03065]
* 115483798: LOW QUALITY PROTEIN: 26S proteasome regulatory subunit 6A-B-like [K03065]
* Rpt3 (111598156): 26S proteasome regulatory subunit 6B [K03063]
* Rpt3R (111602793): 26S proteasome regulatory subunit 6B [K03063]
* REG (111602411): proteasome activator complex subunit 3 [K06698]
* 111599909: proteasome subunit alpha type-6 [K02730; EC 3.4.25.1]
* 111605297: proteasome subunit alpha type-6-like [K02730; EC 3.4.25.1]
* 111598832: proteasome subunit alpha type-2-like [K02726; EC 3.4.25.1]
* Prosalpha2 (111601478): proteasome subunit alpha type-2 [K02726; EC 3.4.25.1]
* Prosalpha3 (111592490): proteasome subunit alpha type-4 [K02728; EC 3.4.25.1]
* Prosalpha4T2 (111594318): proteasome subunit alpha type-7-1B [K02731; EC 3.4.25.1]
* 111594655: proteasome subunit alpha type-7-1B-like [K02731; EC 3.4.25.1]
* Prosalpha4 (111598837): proteasome subunit alpha type-7-1 [K02731; EC 3.4.25.1]
* Prosalpha5 (111600580): proteasome subunit alpha type-5 [K02729; EC 3.4.25.1]
* 111596303: proteasome subunit alpha type-1-like [K02725; EC 3.4.25.1]
* Prosalpha6 (111596646): proteasome subunit alpha type-1 [K02725; EC 3.4.25.1]
* Prosalpha7 (111600023): proteasome subunit alpha type-3 [K02727; EC 3.4.25.1]
* 111592110: proteasome subunit beta type-6-like [K02738; EC 3.4.25.1]
* Prosbeta1 (111594012): proteasome subunit beta type-6 [K02738; EC 3.4.25.1]
* Prosbeta2R1 (111591885): proteasome subunit beta type-7 [K02739; EC 3.4.25.1]
* 111603707: proteasome subunit beta type-2-like isoform X1 [K02739; EC 3.4.25.1]
* Prosbeta2 (111604303): proteasome subunit beta type-7 [K02739; EC 3.4.25.1]
* 111604803: proteasome subunit beta type-3-like [K02735; EC 3.4.25.1]
* Prosbeta3 (111604919): proteasome subunit beta type-3 [K02735; EC 3.4.25.1]
* 111596082: probable proteasome subunit beta type-2 isoform X1 [K02734; EC 3.4.25.1]
* 111596083: probable proteasome subunit beta type-2 [K02734; EC 3.4.25.1]
* Prosbeta4 (111602518): probable proteasome subunit beta type-2 [K02734; EC 3.4.25.1]
* Prosbeta5R1 (111592770): proteasome subunit beta type-5 [K02737; EC 3.4.25.1]
* Prosbeta5 (111600045): proteasome subunit beta type-5 [K02737; EC 3.4.25.1]
* Prosbeta6 (111592437): proteasome subunit beta type-1 [K02732; EC 3.4.25.1]
* 111598109: proteasome subunit beta type-1-like [K02732; EC 3.4.25.1]
* Prosbeta7 (111604874): proteasome subunit beta type-4 [K02736; EC 3.4.25.1]
* 111603111: proteasome inhibitor PI31 subunit-like [K06700]
* PI31 (111603350): proteasome inhibitor PI31 subunit [K06700]
* Pomp (111594947): proteasome maturation protein [K11599]
* 111599485: proteasome maturation protein-like [K11599]
* yip3 (111594083): uncharacterized protein LOC111594083

The pathway described above: Proteasome - Drosophila hydei
KEGG pathway dhe03050
Class: Genetic Information Processing > Folding, sorting and degradation
